A KEGG organism pathway
Organism: Corvus brachyrhynchos (American crow) (Eukaryotes > Animals > Birds > Passeriformes)
Derived from the reference map by orthology, which does not show that the pathway is active here.

Interactions and regulation (reference wiring, genes placed by orthology):
Key: -> activation, -| inhibition, => induced expression, =| repressed expression, --- binding, -+- dissociation, ..> indirect effect, -/- lost interaction, ... state change.
VWF group (VWF, THBS1, THBS3, THBS4, THBS2, COMP, LAMC1, LAMB1, LAMA1, LAMA2, FN1, COL1A2, COL1A1, COL2A1, COL4A4, COL4A2, COL4A1, COL4A5, COL4A6, COL4A3, COL6A6, COL6A2, COL6A1, COL6A3, COL9A2, COL9A3, COL9A1, LAMA5, LAMA3, LAMA4, LAMB3, LAMB4, LAMC2, LAMC3, CHAD, RELN, SPP1, VTN, TNN, TNR, TNC, IBSP, 103614439 [LAMB2], 103614440 [LAMB2], 103621493 [TN]) -> the complex of ITGB1 group (ITGB1, ITGB3, ITGB4, ITGB5, ITGB6, ITGB8) + ITGA1 group (ITGA1, ITGA2, ITGA3, ITGA4, ITGA6, ITGAV, ITGA8, ITGA9, ITGA10, ITGA11)
EMP2 --- ITGB1 group

Genes:
COL1A2 (103612292): collagen alpha-2(I) chain [K06236]
COL1A1 (103619926): collagen alpha-1(I) chain [K06236]
COL2A1 (103620430): LOW QUALITY PROTEIN: collagen alpha-1(II) chain [K19719]
COL4A4 (103614639): collagen alpha-4(IV) chain [K06237]
COL4A2 (103617621): LOW QUALITY PROTEIN: collagen alpha-2(IV) chain [K06237]
COL4A1 (103617622): collagen alpha-1(IV) chain [K06237]
COL4A5 (103621652): collagen alpha-5(IV) chain [K06237]
COL4A6 (103621682): collagen alpha-6(IV) chain isoform X1 [K06237]
COL4A3 (103624873): LOW QUALITY PROTEIN: collagen alpha-3(IV) chain [K06237]
COL6A6 (103615880): LOW QUALITY PROTEIN: collagen alpha-6(VI) chain [K06238]
COL6A2 (103621842): LOW QUALITY PROTEIN: collagen alpha-2(VI) chain [K06238]
COL6A1 (103621856): collagen alpha-1(VI) chain [K06238]
COL6A3 (103624322): collagen alpha-3(VI) chain isoform X1 [K06238]
COL9A2 (103616953): collagen alpha-2(IX) chain [K08131]
COL9A3 (103617820): LOW QUALITY PROTEIN: collagen alpha-3(IX) chain [K08131]
COL9A1 (103619133): collagen alpha-1(IX) chain [K08131]
LAMA1 (103618431): LOW QUALITY PROTEIN: laminin subunit alpha-1 [K05637]
LAMA2 (103619421): laminin subunit alpha-2 isoform X1 [K05637]
LAMA5 (103617869): laminin subunit alpha-5 [K06240]
LAMA3 (103618439): laminin subunit alpha-3 isoform X1 [K06240]
LAMA4 (103619271): laminin subunit alpha-4 isoform X1 [K06241]
LAMB1 (103623471): LOW QUALITY PROTEIN: laminin subunit beta-1 [K05636]
103614439: LOW QUALITY PROTEIN: laminin subunit beta-2-like [K06243]
103614440: LOW QUALITY PROTEIN: laminin subunit beta-2 [K06243]
LAMB3 (103620380): laminin subunit beta-3 [K06244]
LAMB4 (103623472): laminin subunit beta-4 [K06245]
LAMC1 (103617142): laminin subunit gamma-1 [K05635]
LAMC2 (103617125): laminin subunit gamma-2 isoform X1 [K06246]
LAMC3 (103623264): laminin subunit gamma-3 [K06247]
CHAD (103625050): chondroadherin [K06248]
RELN (103623460): reelin [K06249; EC 3.4.21.-]
THBS1 (103620988): thrombospondin-1 [K16857]
THBS3 (103611277): thrombospondin-3 [K04659]
THBS4 (103622050): thrombospondin-4 isoform X1 [K04659]
THBS2 (103624109): thrombospondin-2 [K04659]
COMP (103625547): cartilage oligomeric matrix protein isoform X2 [K04659]
FN1 (103624340): fibronectin [K05717]
SPP1 (103622338): osteopontin [K06250]
VTN (103621570): LOW QUALITY PROTEIN: vitronectin [K06251]
TNN (103617781): LOW QUALITY PROTEIN: tenascin-N [K06252]
TNR (103617782): tenascin-R [K06252]
TNC (103619792): tenascin isoform X1 [K06252]
103621493: tenascin-X-like [K06252]
VWF (103619963): von Willebrand factor [K03900]
IBSP (103622389): bone sialoprotein 2 [K06253]
ITGA1 (103624028): integrin alpha-1 [K06480]
ITGA2 (103624030): integrin alpha-2 isoform X1 [K06481]
ITGA3 (103619928): LOW QUALITY PROTEIN: integrin alpha-3 [K06482]
ITGA4 (103616625): integrin alpha-4 [K06483]
ITGA6 (103616639): integrin alpha-6 isoform X1 [K06485]
ITGA8 (103612338): integrin alpha-8 [K06584]
ITGA9 (103614084): integrin alpha-9 isoform X1 [K06585]
ITGA10 (103612071): integrin alpha-10 [K06586]
ITGA11 (103618935): integrin alpha-11 [K06587]
ITGAV (103612811): integrin alpha-V [K06487]
ITGB1 (103620671): integrin beta-1 isoform X1 [K05719]
ITGB3 (103616999): integrin beta-3 [K06493]
ITGB4 (103621727): integrin beta-4 [K06525]
ITGB5 (103619678): integrin beta-5 [K06588]
ITGB6 (103625371): LOW QUALITY PROTEIN: integrin beta-6 [K06589]
ITGB8 (103613546): integrin beta-8 isoform X2 [K06591]
EMP2 (103615351): epithelial membrane protein 2 [K26256]
PDGFA (103615596): platelet-derived growth factor subunit [K04359]
PDGFB (103618234): platelet-derived growth factor subunit [K17386]
PDGFC (103617374): platelet-derived growth factor [K05450]

The pathway described above: Focal adhesion - Corvus brachyrhynchos (American crow)
KEGG pathway cbrc04510
Class: Cellular Processes > Cellular community - eukaryotes

Cell-matrix adhesions play essential roles in important biological processes including cell motility, cell proliferation, cell differentiation, regulation of gene expression and cell survival. At the cell-extracellular matrix contact points, specialized structures are formed and termed focal adhesions, where bundles of actin filaments are anchored to transmembrane receptors of the integrin family through a multi-molecular complex of junctional plaque proteins. Some of the constituents of focal adhesions participate in the structural link between membrane receptors and the actin cytoskeleton, while others are signalling molecules, including different protein kinases and phosphatases, their substrates, and various adapter proteins. Integrin signaling is dependent upon the non-receptor tyrosine kinase activities of the FAK and src proteins as well as the adaptor protein functions of FAK, src and Shc to initiate downstream signaling events. These signalling events culminate in reorganization of the actin cytoskeleton; a prerequisite for changes in cell shape and motility, and gene expression. Similar morphological alterations and modulation of gene expression are initiated by the binding of growth factors to their respective receptors, emphasizing the considerable crosstalk between adhesion- and growth factor-mediated signalling.
